A KEGG organism pathway
Organism: Panicum virgatum (switchgrass) (Eukaryotes > Plants > Monocots > Grass family)
Genes are placed on KEGG's reference pathway by orthology. The organism may not use every step.

Reaction sequence 1:
Step 1: L-Tryptophan => Tryptamine. L-Tryptophan <=> Tryptamine + CO2 (R00685, EC 4.1.1.105, 4.1.1.28). Catalysed by aromatic-L-amino-acid/L-tryptophan decarboxylase: 120644608, 120645130, 120645703, 120677273, 120677403, 120677426, 120677441, 120677829, 120693269, 120651124, 120697103, 120711361, 120667347, 120684476, 120713868.
Step 2: Tryptamine => Serotonin. Tryptamine + [Reduced NADPH---hemoprotein reductase] + Oxygen <=> Serotonin + [Oxidized NADPH---hemoprotein reductase] + H2O (R12659, EC 1.14.14.186). Catalysed by tryptamine 5-hydroxylase: 120645953, 120665994, 120699234.
Step 3: Serotonin => N-Acetylserotonin. Acetyl-CoA + Serotonin <=> CoA + N-Acetylserotonin (R02911, EC 2.3.1.87). Catalysed by aralkylamine N-acetyltransferase: 120678457, 120665135, 120711072, 120698338.
Step 4: N-Acetylserotonin => Melatonin. S-Adenosyl-L-methionine + N-Acetylserotonin <=> S-Adenosyl-L-homocysteine + Melatonin (R03130, EC 2.1.1.4). Catalysed by caffeic acid 3-O-methyltransferase / acetylserotonin O-methyltransferase / flavone 3'-O-methyltransferase: 120658570, 120680242, 120711449; acetylserotonin O-methyltransferase, plant: 120658063, 120674977.

Further reactions:
* 5-Hydroxy-L-tryptophan => Serotonin. 5-Hydroxy-L-tryptophan <=> Serotonin + CO2 (R02701, EC 4.1.1.28). Catalysed by aromatic-L-amino-acid/L-tryptophan decarboxylase: 120644608, 120645130, 120645703, 120677273, 120677403, 120677426, 120677441, 120677829, 120693269, 120651124, 120697103, 120711361, 120667347, 120684476, 120713868.
* 3-Hydroxyanthranilate => Cinnavalininate. 2 3-Hydroxyanthranilate + 4 Oxygen <=> Cinnavalininate + 2 Superoxide + 2 Hydrogen peroxide + 2 H+ (R02670, EC 1.11.1.6). Catalysed by catalase: 120689712, 120704548, 120647421, 120697493, 120654421, 120668897.
* Indole-3-acetate => 2-Oxoindole-3-acetate. Indole-3-acetate + 2-Oxoglutarate + Oxygen <=> 2-Oxoindole-3-acetate + Succinate + CO2 (R12501, EC 1.14.11.-). Catalysed by 2-oxoglutarate-dependent dioxygenase: 120641233, 120682215, 120682216.
* Indole-3-acetaldehyde => Indole-3-acetate. Indole-3-acetaldehyde + NAD+ + H2O <=> Indole-3-acetate + NADH + H+ (R02678, EC 1.2.1.3). Catalysed by aldehyde dehydrogenase (NAD+): 120640655, 120685688, 120641383, 120656625, 120657119, 120703420, 120643849, 120696860, 120710971, 120682871, 120669652; aldehyde dehydrogenase family 7 member A1: 120660777, 120679927.
* Indole-3-acetaldehyde => Indole-3-acetate. Indole-3-acetaldehyde + Oxygen + H2O <=> Indole-3-acetate + Hydrogen peroxide (R02681, EC 1.2.3.7). Catalysed by indole-3-acetaldehyde oxidase: 120691959, 120693301, 120649504, 120649505.
* Indolepyruvate => Indole-3-acetate. Indolepyruvate + NADPH + H+ + Oxygen <=> Indole-3-acetate + NADP+ + H2O + CO2 (R10181, EC 1.14.13.168). Catalysed by indole-3-pyruvate monooxygenase: 120639690, 120670041, 120685142, 120685148, 120699609, 120685782, 120700689, 120700855, 120671990, 120672050, 120672107, 120644717, 120659895, 120705537, 120645558, 120645932, 120645934, 120647222, 120706517, 120693454, 120707938, 120709971, 120650942, 120666606, 120682018, 120713203, 120684408.
* Indolepyruvate => L-Tryptophan. L-Methionine + Indolepyruvate <=> 4-Methylthio-2-oxobutanoic acid + L-Tryptophan (R12055, EC 2.6.1.-). Catalysed by aromatic aminotransferase: 120672714, 120705814.
* (Indol-3-yl)acetamide => Indole-3-acetate. (Indol-3-yl)acetamide + H2O <=> Indole-3-acetate + Ammonia (R03096, EC 3.5.1.4). Catalysed by amidase: 120639809, 120640530, 120687888, 120642900, 120642901, 120658333, 120658334, 120706335, 120676497, 120651340.
* L-Tryptophan => Indolepyruvate. L-Tryptophan + Pyruvate <=> Indolepyruvate + L-Alanine (R10180, EC 2.6.1.99). Catalysed by L-tryptophan---pyruvate aminotransferase: 120701227, 120705864, 120676435, 120664256, 120697551, 120667426.
* 2-Oxoadipate => Glutaryl-CoA. 2-Oxoadipate + CoA + NAD+ <=> Glutaryl-CoA + CO2 + NADH + H+ (R01933, EC 1.2.1.-). Catalysed by dihydrolipoyl dehydrogenase: 120673181, 120674237, 120706801, 120706830, 120697498, 120697513, 120667258, 120667284; 2-oxoglutarate dehydrogenase E2 component (dihydrolipoamide succinyltransferase): 120640774, 120682221.
* Crotonoyl-CoA => (S)-3-Hydroxybutanoyl-CoA. (S)-3-Hydroxybutanoyl-CoA <=> Crotonoyl-CoA + H2O (R03026, EC 4.2.1.17). Catalysed by enoyl-CoA hydratase: 120687554, 120652596.
* Acetoacetyl-CoA => Acetyl-CoA. 2 Acetyl-CoA <=> CoA + Acetoacetyl-CoA (R00238, EC 2.3.1.9). Catalysed by acetyl-CoA C-acetyltransferase: 120706239, 120677008, 120663769, 120696895.
* 5-Hydroxykynurenine => 5-Hydroxykynurenamine. 5-Hydroxykynurenamine + CO2 <=> 5-Hydroxykynurenine (R04909, EC 4.1.1.28). Catalysed by aromatic-L-amino-acid/L-tryptophan decarboxylase: 120644608, 120645130, 120645703, 120677273, 120677403, 120677426, 120677441, 120677829, 120693269, 120651124, 120697103, 120711361, 120667347, 120684476, 120713868.
* 5-Hydroxyindoleacetaldehyde => 5-Hydroxyindoleacetate. 5-Hydroxyindoleacetaldehyde + NAD+ + H2O <=> 5-Hydroxyindoleacetate + H+ + NADH (R04903, EC 1.2.1.3). Catalysed by aldehyde dehydrogenase (NAD+): 120640655, 120685688, 120641383, 120656625, 120657119, 120703420, 120643849, 120696860, 120710971, 120682871, 120669652; aldehyde dehydrogenase family 7 member A1: 120660777, 120679927.

The pathway described above: Tryptophan metabolism - Panicum virgatum (switchgrass)
KEGG pathway pvir00380
Class: Metabolism > Amino acid metabolism

Modules complete in this genome:
* Melatonin biosynthesis, plants, tryptophan => serotonin => melatonin (M00936)
